Vitamin B6 metabolism in Bacteroides cellulosilyticus ERR1022414
Subsystem of AGORA2 Bacteroides cellulosilyticus ERR1022414, a genome-scale metabolic model of Bacteroides cellulosilyticus ERR1022414, version 2.01. It holds 13 reactions and 9 genes.

1. Erythrose 4-phosphate dehydrogenase (E4PD), EC 1.2.1.72
   D-Erythrose 4-phosphate + H2O + NAD+ <=> 4-Phospho-D-erythronate + 2 H+ + NADH  (cytosol)
   Genes: ERR1022414.contigs.RAST.CDS.2427

2. Erythronate 4-phosphate (4per) dehydrogenase (PERD), EC 1.1.1.290
   4-Phospho-D-erythronate + NAD+ <=> H+ + NADH + 2-Oxo-3-hydroxy-4-phosphobutanoate  (cytosol)
   Genes: ERR1022414.contigs.RAST.CDS.368

3. O-Phospho-4-hydroxy-L-threonine:2-oxoglutarate aminotransferase (OHPBAT), EC 2.6.1.52
   L-glutamate + 2-Oxo-3-hydroxy-4-phosphobutanoate <=> 2-Oxoglutarate + O-Phospho-4-hydroxy-L-threonine  (cytosol)
   Genes: ERR1022414.contigs.RAST.CDS.810

4. 4-Hydroxy-L-threonine synthase (4HTHRS), EC 4.2.3.1
   H2O + O-Phospho-4-hydroxy-L-threonine => 4-Hydroxy-L-threonine + phosphate  (cytosol)
   Genes: ERR1022414.contigs.RAST.CDS.5870

5. NAD-dependent threonine 4-phosphate dehydrogenase (PHTHRDH), EC 1.1.1.262
   NAD+ + O-Phospho-4-hydroxy-L-threonine <=> 2-Amino-3-oxo-4-phosphonooxybutyrate + H+ + NADH  (cytosol)
   Genes: ERR1022414.contigs.RAST.CDS.5800

6. pyridoxine 5-phosphate synthase (PDX5PSYN), EC 2.6.99.2
   3-Amino-2-oxopropyl phosphate + 1-deoxy-D-xylulose 5-phosphate => 2 H2O + H+ + Pyridoxine 5-phosphate + phosphate  (cytosol)
   Genes: ERR1022414.contigs.RAST.CDS.3211

7. Pyridoxine 5-Phosphate Oxidase (PDX5PO), EC 1.4.3.5
   O2 + Pyridoxine 5-phosphate => Hydrogen peroxide + Pyridoxal 5-phosphate  (cytosol)
   Genes: ERR1022414.contigs.RAST.CDS.743

8. pyridoxine 5-phosphate oxidase (anaerboic (PDX5PO2), EC 1.4.3.5
   NAD+ + Pyridoxine 5-phosphate => H+ + NADH + Pyridoxal 5-phosphate  (cytosol)

9. Pyridoxine biosynthesis glutamine amidotransferase (PLPS), EC 2.4.2.-
   Glyceraldehyde 3-phosphate + L-glutamine + D-ribulose 5-phosphate(2-) => L-glutamate + 3 H2O + H+ + phosphate + Pyridoxal 5-phosphate  (cytosol)

10. Pyridoxamine Kinase (PYDAMK), EC 2.7.1.35
   ATP + Pyridoxamine => ADP + H+ + Pyridoxamine 5-phosphate  (cytosol)
   Genes: ERR1022414.contigs.RAST.CDS.5370 or ERR1022414.contigs.RAST.CDS.2940

11. Pyridoxamine 5-Phosphate Oxidase (PYAM5POr), EC 1.4.3.5
   H2O + O2 + Pyridoxamine 5-phosphate => Hydrogen peroxide + Ammonium + Pyridoxal 5-phosphate  (cytosol)
   Genes: ERR1022414.contigs.RAST.CDS.743

12. Pyridoxal Kinase (PYDXK), EC 2.7.1.35
   ATP + Pyridoxal => ADP + H+ + Pyridoxal 5-phosphate  (cytosol)
   Genes: ERR1022414.contigs.RAST.CDS.5370 or ERR1022414.contigs.RAST.CDS.2940

13. Pyridoxine Kinase (PYDXNK), EC 2.7.1.35
   ATP + Pyridoxine => ADP + H+ + Pyridoxine 5-phosphate  (cytosol)
   Genes: ERR1022414.contigs.RAST.CDS.2940 or ERR1022414.contigs.RAST.CDS.5370